Organism: Robertmurraya kyonggiensis. Proteins placed by automatic annotation (unreviewed entries).

Sub-pathway: FAD from FMN
Step 1 of 1: FAD synthase (EC 2.7.7.2); riboflavin kinase (EC 2.7.1.26). Genes: ribF (FA727_03870, A0A4U1D885)
  FMN + ATP + H(+) = FAD + diphosphate [RHEA:17237]
  riboflavin + ATP = FMN + ADP + H(+) [RHEA:14357]

Pathway: FAD biosynthesis (cofactor biosynthesis) in Robertmurraya kyonggiensis.
